Solute transport > carrier-mediated transport > ZIP family
Pisum sativum, MapMan bin assignment (PLAZA 5.0)

Identifier: 24.2.11
Parent bin: Solute transport > carrier-mediated transport
Child terms with annotated genes: Solute transport > carrier-mediated transport > ZIP family > metal cation transporter (ZIP) (21); Solute transport > carrier-mediated transport > ZIP family > metal cation transporter (ZIP13) (1); Solute transport > carrier-mediated transport > ZIP family > metal cation transporter (IAR) (1); Solute transport > carrier-mediated transport > ZIP family > metal cation transporter (ZTP) (3)

Solute transport > carrier-mediated transport > ZIP family > metal cation transporter (ZIP) (21):
- Psat0s1735g0240
- Psat0s2903g0160
- Psat0s3016g0040
- Psat0s4026g0080
- Psat0s4687g0040
- Psat1g011640
- Psat1g059520
- Psat2g055560
- Psat5g106280
- Psat5g106320
- Psat5g166720
- Psat5g167160
- Psat5g167200
- Psat5g167240
- Psat5g167280
- Psat5g167320
- Psat5g167360
- Psat5g284920
- Psat6g020160
- Psat7g122680
- Psat7g132480

Solute transport > carrier-mediated transport > ZIP family > metal cation transporter (ZIP13) (1):
- Psat3g117200

Solute transport > carrier-mediated transport > ZIP family > metal cation transporter (IAR) (1):
- Psat7g085400

Solute transport > carrier-mediated transport > ZIP family > metal cation transporter (ZTP) (3):
- Psat1g173960
- Psat5g287120
- Psat7g213080
